Organism: Fervidibacillus albus MEBiC13591, genome GCF_026547225.1 (Bacilli); 6 of 8 orthologous groups of one pathway present.

- PlsC, 1-acyl-sn-glycerol-3-phosphate acyltransferase (COG0204; EC 2.3.1.51): OE104_RS04280 (WP_275418337.1, 193 aa)
  a 1-acyl-sn-glycero-3-phosphate + an acyl-CoA = a 1,2-diacyl-sn-glycero-3-phosphate + CoA
- CdsA, CDP-diglyceride synthetase (COG0575; EC 2.7.7.41): OE104_RS05360 (WP_275418547.1, 265 aa)
  a 1,2-diacyl-sn-glycero-3-phosphate + CTP + H(+) = a CDP-1,2-diacyl-sn-glycerol + diphosphate
- Cls, Phosphatidylserine/phosphatidylglycerophosphate/cardiolipin synthase (COG1502; EC 2.7.8.8): OE104_RS08815 (WP_275416521.1, 482 aa)
  a CDP-1,2-diacyl-sn-glycerol + L-serine = a 1,2-diacyl-sn-glycero-3-phospho-L-serine + CMP + H(+)
- PgsA, Phosphatidylglycerophosphate synthase (COG0558; EC 2.7.8.5): OE104_RS05550 (WP_275418584.1, 192 aa), OE104_RS06765 (WP_275418820.1, 184 aa)
  a CDP-1,2-diacyl-sn-glycerol + sn-glycerol 3-phosphate = a 1,2-diacyl-sn-glycero-3-phospho-(1'-sn-glycero-3'-phosphate) + CMP + H(+)
- PgpA, Phosphatidylglycerophosphatase A (COG1267; EC 3.1.3.27): OE104_RS00820 (WP_275419001.1, 167 aa)
  a 1,2-diacyl-sn-glycero-3-phospho-(1'-sn-glycero-3'-phosphate) + H2O = a 1,2-diacyl-sn-glycero-3-phospho-(1'-sn-glycerol) + phosphate
- PgpB, Membrane-associated phospholipid phosphatase (COG0671; EC 3.1.3.27): OE104_RS06315 (WP_275418734.1, 183 aa), OE104_RS14395 (WP_275417471.1, 208 aa)
  a 1,2-diacyl-sn-glycero-3-phospho-(1'-sn-glycero-3'-phosphate) + H2O = a 1,2-diacyl-sn-glycero-3-phospho-(1'-sn-glycerol) + phosphate
Not found in this genome: PlsB (COG2937), Psd (COG0688)

Pathway or system: Phospholipid biosynthesis.
